Siroheme biosynthesis in Streptomyces puniciscabiei

Class: Porphyrin-containing compound metabolism. Proteins placed by automatic annotation (unreviewed entries).

Sub-pathway: sirohydrochlorin from precorrin-2
Step 1 of 1: precorrin-2 dehydrogenase (EC 1.3.1.76). Genes: FB563_5431 (A0A542UMM6)
  precorrin-2 + NAD(+) = sirohydrochlorin + NADH + 2 H(+) [RHEA:15613]
